UDP-β-L-arabinose biosynthesis I (from UDP-α-D-xylose)

Organism: Nelumbo nucifera
Source: SacredlotusCyc enzyme list, placed on PMN pathways by enzyme name (computationally predicted pathway/genome database)

Steps:
1. UDP-α-D-xylose <=> UDP-β-L-arabinopyranose (EC 5.1.3.5; UDP-ARABINOSE-4-EPIMERASE-RXN)
   enzyme: UDP-xylose 4-epimerase, encoded by LOC104598365, LOC104608755, LOC104608756

Genes (3): LOC104598365, LOC104608755, LOC104608756

Identifier: PWY-63
Synonyms: UDP-L-arabinose biosynthesis (de novo synthesis); UDP-L-arabinose biosynthesis I (from UDP-xylose)
Pathway class: UDP-sugar Biosynthesis
Part of: UDP-sugars interconversion
Linked pathways: UDP-α-D-xylose -> UDP-α-D-xylose biosynthesis
Evidence in the reference record: computational

Summary (from the reference record of this pathway):
General Information: L-Arabinose, the 4-epimer of D-xylose, is a monosaccharide found primarily in plants. It is mainly present in cell wall polymers such as pectic (rhamnogalacturonan I, rhamnogalacturonan II) and hemicellulosic (xylan, xyloglucan) components, as well as in the glycosyl-moieties of proteins such as arabinogalactan proteins and extensions [PMID 10517829, 10640355]. Although little is known of the incorporation of arabinose into these polymers or the contribution of the arabinosyl-substituents to the functions of the wall polymers, it has been demonstrated that arabinose-containing polymers are derived from UDP-L-arabinose, the activated sugar used by arabinosyltransferases. The formation of UDP-L-arabinose occurs via two routes: a) the de novo synthesis route (this pathway) involves the epimerisation of UDP-D-xylose by a UDP-D-xylose 4-epimerase, and b) a salvage pathway leading to the formation of UDP-L-arabinose from free arabinose (UDP-β-L-arabinose biosynthesis II (from β-L-arabinose)). Key Notes on the Enzymes: Few UDP-D-xylose 4-epimerases have been described in the literature although this enzymatic activity has been described for several plants [PMID 192218, 192219, 13821949, 5483919]. One has been purified from wheat germ extract. When the enzymatic activity of this enzyme was tested, the reversible conversion of UDP-L-arabinose (UDP-L-Ara) to UDP-D-xylose (UDP-D-Xyl) was achieved with an equilibrium constant of 1.25 [PMID 5483919]. More recently, the Arabidopsis thaliana MUR4 mutant was described which was shown to be affected in its ability to epimerize UDP-D-Xyl to UDP-L-Ara [PMID 10517829, 12566589]. Although the MUR4 protein was expressed in transgenic yeast cells and shown to possess UDP-D-xylose 4-epimerase activity, the corresponding enzyme has not yet been fully purified. Important Note: In cell wall the majority of arabinose is in a furanose, not pyranose, configuration.
